Organism: candidate division MSBL1 archaeon SCGC-AAA259I09. Proteins placed by automatic annotation (unreviewed entries).

Sub-pathway: isopentenyl diphosphate from (R)-mevalonate
Step 1 of 3: mevalonate kinase (EC 2.7.1.36). Genes: mvk (AKJ37_03770, A0A133USG9)
  (R)-mevalonate + ATP = (R)-5-phosphomevalonate + ADP + H(+) [RHEA:17065]

Pathway: isopentenyl diphosphate biosynthesis via mevalonate pathway (isoprenoid biosynthesis) in candidate division MSBL1 archaeon SCGC-AAA259I09.
